# Cell cycle organisation > cytokinesis > phragmoplast disassembly > Katanin ATP-dependent microtubule severing complex > regulatory component

Organism: Lupinus albus
Source: MapMan bin assignment (PLAZA 5.0)

Genes assigned to this bin (4):
Lalb_Chr10g0094661 Lalb_Chr20g0122131 Lalb_Chr04g0259101 Lalb_Chr18g0059851

Identifier: 13.4.4.2.2
Parent bin: Cell cycle organisation > cytokinesis > phragmoplast disassembly > Katanin ATP-dependent microtubule severing complex
